MapMan bin: RNA processing > messenger ribonucleoparticle (mRNP) export > TREX/THO mRNP trafficking complex > THO subcomplex > component THOC1/HPR1
Species: Triticum aestivum
Database: MapMan bin assignment (PLAZA 5.0)
Identifier: 16.10.1.1.1
Parent bin: RNA processing > messenger ribonucleoparticle (mRNP) export > TREX/THO mRNP trafficking complex > THO subcomplex

Genes assigned to this bin (3):
- LOC123106180 (THO complex subunit 1)
- LOC123112562 (THO complex subunit 1)
- LOC123094024 (THO complex subunit 1)
